MapMan bin: Chromatin organisation > nucleosome remodeling > SWI/SNF chromatin remodeling complexes > core modules > component BSH
Species: Cenchrus purpureus
Database: MapMan bin assignment (PLAZA 5.0)
Identifier: 12.4.1.1.5
Parent bin: Chromatin organisation > nucleosome remodeling > SWI/SNF chromatin remodeling complexes > core modules

Genes assigned to this bin (2):
- GWHGAORA004393
- GWHGAORA039456
